Selenocysteinyl-tRNA(Sec) biosynthesis in Taeniopygia guttata

Class: Aminoacyl-tRNA biosynthesis. Proteins placed by automatic annotation (unreviewed entries).

Sub-pathway: selenocysteinyl-tRNA(Sec) from L-seryl-tRNA(Sec) (archaeal/eukaryal route)
Step 2 of 2: O-phospho-L-seryl-tRNA(Sec):L-selenocysteinyl-tRNA synthase (EC 2.9.1.2). Genes: SEPSECS (H0ZGK2)
  O-phospho-L-seryl-tRNA(Sec) + selenophosphate + H2O = L-selenocysteinyl-tRNA(Sec) + 2 phosphate [RHEA:25041]
